Pvulpinum (Penicillium-GEMs): cholesterol biosynthesis II (via 24,25-dihydrolanosterol)
Organism: Penicillium vulpinum
5 reactions and 4 genes.
The model file names no subsystems; reactions are grouped by the subsystem or pathway that their identifiers have in BiGG, VMH, KEGG or MetaCyc, so a group may be only a fragment of its pathway.

- zymostenol => lathosterol in the CCO-CYTOSOL. no name ENZRXN66-4142, encoded by PENSP8T00000001014.
- oxygen + lathosterol + 2 a ferrocytochrome b5 + 2 H+ => 7-dehydrocholesterol + 2 H2O + 2 a ferricytochrome b5 in the CCO-CYTOSOL. no name ENZRXN66-4101, encoded by PENSP8T00000008214.
- NAD(P)+ + 4alpha-carboxy-5alpha-cholesta-8-en-3beta-ol => CO2 + NAD(P)H + 5alpha-cholesta-8-en-3-one in the CCO-CYTOSOL. no name ENZRXN66-4140, encoded by PENSP8T00000005492.
- 4,4-dimethyl-5-alpha-cholesta-8,14-dien-3-beta-ol + NADPH + H+ => 4,4-dimethyl-5alpha-cholesta-8-en-3-beta-ol + NADP+ in the CCO-CYTOSOL. no name ENZRXN66-4131, encoded by PENSP8T00000000673.
- NAD(P)+ + 4alpha-carboxy-4beta-methyl-5alpha-cholesta-8-en-3beta-ol => NAD(P)H + CO2 + 4alpha-methyl-5alpha-cholesta-8-en-3-one in the CCO-CYTOSOL. no name ENZRXN66-4135, encoded by PENSP8T00000005492.